Ascorbate and aldarate metabolism in Pantoea sp YR343
Subsystem of AGORA2 Pantoea sp YR343, a genome-scale metabolic model of Pantoea sp YR343, version 2.01. It holds 5 reactions and 3 genes.
Reactions are grouped by the subsystem they have in other AGORA2 strains.

- D-Galactarate -> 5-Dehydro-4-deoxy-D-glucarate + H2O in the cytoplasm. galactarate dehydratase (EC 4.2.1.42), encoded by PMI39_RS00350.
- 5-Dehydro-4-deoxy-D-glucarate -> 2-Hydroxy-3-oxopropanoate + Pyruvate in the cytoplasm. 5-dehydro-4-deoxyglucarate aldolase (EC 4.1.2.20), encoded by PMI39_RS00370.
- 2-Hydroxy-3-oxopropanoate + Pyruvate <-> 2-Dehydro-3-deoxy-D-glucarate in the cytoplasm. 2-dehydro-3-deoxyglucarate aldolase (EC 4.1.2.20), encoded by PMI39_RS00370.
- D-glucarate(2-) -> 5-Dehydro-4-deoxy-D-glucarate + H2O in the cytoplasm. glucarate dehydratase (EC 4.2.1.40), encoded by PMI39_RS00365.
- D-glucarate(2-) -> 2-Dehydro-3-deoxy-D-glucarate + H2O in the cytoplasm. D-glucarate hydro-lyase (EC 4.2.1.40), encoded by PMI39_RS00365.

Genes: PMI39_RS00370, PMI39_RS00350, PMI39_RS00365